EMBL GEMs Thermocrinis albus DSM 14484: Vitamins and Cofactor Biosynthesis
Organism: Thermocrinis albus DSM 14484
12 reactions and 10 genes.
The model file names no subsystems; reactions are grouped by the subsystem or pathway that their identifiers have in BiGG, VMH, KEGG or MetaCyc, so a group may be only a fragment of its pathway.

- CoA + H2O → 2 H+ + Pantetheine 4'-phosphate + Adenosine 3',5'-bisphosphate in the cytosol. Acyl Carrier Protein Synthase (EC 3.6.1.-), encoded by WP_012991288.1.
- Chorismate + H+ + IMP + Phosphoenolpyruvate → CO2 + 2 Phosphate + Pyruvate + Futalosine in the cytosol. Futalosine synthase, encoded by WP_012991606.1.
- H2O + Futalosine → Hypoxanthine + De-hypoxanthine futalosine in the cytosol. Futalosine hydrolase (EC 3.2.2.26), no gene assigned.
- 2 S-Adenosyl-L-methionine + 2 Flavodoxin reduced + De-hypoxanthine futalosine → 2 5'-Deoxyadenosine + 2 Flavodoxin semi oxidized + 2 L-Methionine + Cyclic de-hypoxanthine futalosine in the cytosol. Dehypoxanthinylfutalosine cyclase, encoded by WP_012991800.1 or WP_012991931.1.
- Cyclic de-hypoxanthine futalosine → 1,4-Dihydroxy-2-naphthoate + D-Glyceraldehyde in the cytosol. 1,4-dihydroxy-6-naphthoate synthase, encoded by WP_012991617.1.
- 4-Amino-5-hydroxymethyl-2-methylpyrimidine + CTP → 4-Amino-2-methyl-5-phosphomethylpyrimidine + CDP + H+ in the cytosol. Hydroxymethylpyrimidine kinase (CTP), encoded by WP_012991289.1.
- 4-Amino-5-hydroxymethyl-2-methylpyrimidine + UTP → 4-Amino-2-methyl-5-phosphomethylpyrimidine + H+ + UDP in the cytosol. Hydroxymethylpyrimidine kinase (UTP), encoded by WP_012991289.1.
- 4-Amino-5-hydroxymethyl-2-methylpyrimidine + GTP → 4-Amino-2-methyl-5-phosphomethylpyrimidine + GDP + H+ in the cytosol. Hydroxymethylpyrimidine kinase (GTP), encoded by WP_012991289.1.
- D-4'-Phosphopantothenate + CTP + L-Cysteine → N-((R)-4-Phosphopantothenoyl)-L-cysteine + CDP + H+ + Phosphate in the cytosol. Phosphopantothenate-cysteine ligase (EC 6.3.2.5), encoded by WP_012992504.1.
- 2 S-Adenosyl-L-methionine + Coproporphyrinogen III + 2 NADPH + 2 Ferredoxin (oxidized form 4:2) → 2 CO2 + 2 5'-Deoxyadenosine + 2 H+ + 2 L-Methionine + 2 NADP+ + Protoporphyrinogen IX + 2 Ferredoxin (reduced form 4:2) in the cytosol. Oxygen Independent coproporphyrinogen-III oxidase, encoded by WP_012991523.1.
- 2-C-methyl-D-erythritol 2,4-cyclodiphosphate + H+ + Ferredoxin (reduced form 4:2) → 1-hydroxy-2-methyl-2-(E)-butenyl 4-diphosphate + H2O + Ferredoxin (oxidized form 4:2) in the cytosol. 2C-methyl-D-erythritol 2,4 cyclodiphosphate dehydratase, encoded by WP_012991365.1.
- 3 FAD + Protoporphyrinogen IX → 3 FADH2 + Protoporphyrin in the cytosol. Protoporphyrinogen oxidase (anaerobic, FAD), encoded by WP_012992318.1.